Organism: Dictyoglomus thermophilum H-6-12. Proteins placed by automatic annotation (unreviewed entries).

Sub-pathway: chorismate from D-erythrose 4-phosphate and phosphoenolpyruvate
Step 3 of 7: 3-dehydroquinate dehydratase (EC 4.2.1.10). Genes: aroQ (DICTH_1347, B5YF58)
  3-dehydroquinate = 3-dehydroshikimate + H2O [RHEA:21096]
Step 5 of 7: shikimate kinase (EC 2.7.1.71). Genes: aroK (DICTH_1348, B5YF59)
  shikimate + ATP = 3-phosphoshikimate + ADP + H(+) [RHEA:13121]
Step 6 of 7: 3-phosphoshikimate 1-carboxyvinyltransferase (EC 2.5.1.19). Genes: aroA (DICTH_0917, B5YE21)
  3-phosphoshikimate + phosphoenolpyruvate = 5-O-(1-carboxyvinyl)-3-phosphoshikimate + phosphate [RHEA:21256]
Step 7 of 7: chorismate synthase (EC 4.2.3.5). Genes: aroC (DICTH_0913, B5YE17)
  5-O-(1-carboxyvinyl)-3-phosphoshikimate = chorismate + phosphate [RHEA:21020]

Pathway: chorismate biosynthesis (metabolic intermediate biosynthesis) in Dictyoglomus thermophilum H-6-12.
